Organism: Sulfuracidifex tepidarius. Proteins placed by automatic annotation (unreviewed entries).

Other members. Genes: glyA (IC006_1048, A0A510E366)

Pathway: glycine biosynthesis (amino-acid biosynthesis) in Sulfuracidifex tepidarius.
